Pathway: Ascorbate and aldarate metabolism - Sphingopyxis granuli
KEGG pathway sgi00053
Organism: Sphingopyxis granuli (Prokaryotes > Bacteria > Alphaproteobacteria > Sphingopyxis)
The steps and any description are KEGG's general ones. This genome's genes are matched to them by orthology.
Class: Metabolism > Carbohydrate metabolism

[UDP-GlcA/GalA biosynthesis, UDP-Glc => UDP-GlcA => UDP-GalA (module M00999, complete in this genome)]
(1) UDP-glucose => UDP-glucuronate. UDP-glucose + H2O + 2 NAD+ <=> UDP-glucuronate + 2 NADH + 2 H+ (R00286, EC 1.1.1.22). Catalysed by UDPglucose 6-dehydrogenase: udg (SGRAN_3992).
(2) UDP-glucuronate <=> UDP-D-galacturonate (R01385, EC 5.1.3.6). Catalysed by UDP-glucuronate 4-epimerase: lspL (SGRAN_2376).

[Further reactions]
  L-Gulonate <=> L-Gulono-1,4-lactone. L-Gulono-1,4-lactone + H2O <=> L-Gulonate (R02933, EC 3.1.1.17). Catalysed by gluconolactonase: gnl (SGRAN_3348), gnl2 (SGRAN_3512).
  D-Glucuronolactone <=> D-Glucarate. D-Glucuronolactone + NAD+ + 2 H2O <=> D-Glucarate + NADH + H+ (R02957, EC 1.2.1.3). Catalysed by aldehyde dehydrogenase (NAD+): badH (SGRAN_1062), betB (SGRAN_3459).
  2,5-Dioxopentanoate <=> 2-Oxoglutarate. 2,5-Dioxopentanoate + NADP+ + H2O <=> 2-Oxoglutarate + NADPH + H+ (R00264, EC 1.2.1.3). Catalysed by aldehyde dehydrogenase (NAD+): badH, betB.

[Modules complete in this genome]
  UDP-GlcA/GalA biosynthesis, UDP-Glc => UDP-GlcA => UDP-GalA (M00999)
